MapMan bin: RNA processing > organelle machinery > pre-RNA splicing > plastidial RNA splicing > CFM-type splicing factor families > CRS2-CAF splicing factor complexes
Species: Spirodela polyrhiza
Database: MapMan bin assignment (MapMan store resource 545)
Identifier: 16.6.1.1.1.2
Parent bin: RNA processing > organelle machinery > pre-RNA splicing > plastidial RNA splicing > CFM-type splicing factor families
Child terms with annotated genes: RNA processing > organelle machinery > pre-RNA splicing > plastidial RNA splicing > CFM-type splicing factor families > CRS2-CAF splicing factor complexes > component CRS2 (1); RNA processing > organelle machinery > pre-RNA splicing > plastidial RNA splicing > CFM-type splicing factor families > CRS2-CAF splicing factor complexes > component CAF (2)

RNA processing > organelle machinery > pre-RNA splicing > plastidial RNA splicing > CFM-type splicing factor families > CRS2-CAF splicing factor complexes > component CRS2 (1):
- spipo19g0034000

RNA processing > organelle machinery > pre-RNA splicing > plastidial RNA splicing > CFM-type splicing factor families > CRS2-CAF splicing factor complexes > component CAF (2):
spipo18g0007200, spipo6g0020300
